KDO(2)-lipid A biosynthesis in Brucella pseudogrignonensis

Class: Glycolipid biosynthesis. Proteins placed by automatic annotation (unreviewed entries).

Other members. Genes: acpP (CEV34_2081, A0A1A9FI23), acpXL (CEV34_2841, A0A1A9FKW2)
